5-phospho-alpha-D-ribose 1-diphosphate biosynthesis in Brumimicrobium glaciale

Class: Metabolic intermediate biosynthesis. Proteins placed by automatic annotation (unreviewed entries).

Sub-pathway: 5-phospho-alpha-D-ribose 1-diphosphate from D-ribose 5-phosphate (route I)
Step 1 of 1: ribose-phosphate diphosphokinase (EC 2.7.6.1). Genes: prs (ERX46_02495, A0A4Q4KRH1)
  D-ribose 5-phosphate + ATP = 5-phospho-alpha-D-ribose 1-diphosphate + AMP + H(+) [RHEA:15609]
